# Multi-process regulation > phosphatidylinositol and inositol phosphate system > biosynthesis > phosphatidylinositol synthase (PIS)

Organism: Carica papaya
Source: MapMan bin assignment (PLAZA 5.0)

Genes assigned to this bin (1):
- Cpa.g.sc37.130

Identifier: 27.5.1.1
Parent bin: Multi-process regulation > phosphatidylinositol and inositol phosphate system > biosynthesis
